External stimuli response > carbon dioxide
Erigeron canadensis, MapMan bin assignment (PLAZA 5.0)

Identifier: 26.2
Parent bin: External stimuli response
Child terms with annotated genes: External stimuli response > carbon dioxide > sensing and signalling (7)

External stimuli response > carbon dioxide > sensing and signalling (7):
- ECA100G0003
- ECA232G2265
- ECA232G4992
- ECA236G0478
- ECA240G0349
- ECA246G4810
- ECA247G2541
